A KEGG organism pathway
Organism: Actinomyces howellii (Prokaryotes > Bacteria > Actinomycetota > Actinomyces)
Projected from a reference pathway through KEGG orthologs, so not all of it need apply to this organism.

[Genes]
* lacZ_1 (NCTC11636_00104): Beta-galactosidase [K01190; EC 3.2.1.23]
* lacZ_2 (NCTC11636_01168): Beta-galactosidase [K01190; EC 3.2.1.23]
* lacZ_3 (NCTC11636_01652): Beta-galactosidase [K01190; EC 3.2.1.23]
* ebgA (NCTC11636_00934): Evolved beta-galactosidase subunit alpha [K12111; EC 3.2.1.23]
* ebgC (NCTC11636_00935): Evolved beta-galactosidase subunit beta [K12112]
* NCTC11636_01095: Beta-N-acetylhexosaminidase [K12373; EC 3.2.1.52]
* mngB (NCTC11636_01565): Mannosylglycerate hydrolase [K01191; EC 3.2.1.24]
* NCTC11636_01734: O-Glycosyl hydrolase [K01201; EC 3.2.1.45]

This pathway is Other glycan degradation - Actinomyces howellii.
KEGG pathway ahw00511
Class: Metabolism > Glycan biosynthesis and metabolism
